One carbon pool by folate - Argopecten irradians (bay scallop)
KEGG pathway airr00670
Organism: Argopecten irradians (bay scallop) (Eukaryotes > Animals > other Protostomes > Mollusks)
Projected from a reference pathway through KEGG orthologs, so not all of it need apply to this organism.
Class: Metabolism > Metabolism of cofactors and vitamins

C1-unit interconversion, eukaryotes (module M00141, complete in this genome)
1. Tetrahydrofolate <=> 5,10-Methylenetetrahydrofolate. 5,10-Methylenetetrahydrofolate + Glycine + H2O <=> Tetrahydrofolate + L-Serine (R00945, EC 2.1.2.1). Catalysed by glycine hydroxymethyltransferase: 138308039, 138320345, 138323523, 138324379.
2. 5,10-Methylenetetrahydrofolate <=> 5,10-Methenyltetrahydrofolate. 5,10-Methylenetetrahydrofolate + NADP+ <=> 5,10-Methenyltetrahydrofolate + NADPH (R01220, EC 1.5.1.5). Catalysed by methylenetetrahydrofolate dehydrogenase (NADP+) / methenyltetrahydrofolate cyclohydrolase / formyltetrahydrofolate synthetase: 138317289. Alternatively: 5,10-Methylenetetrahydrofolate + NAD+ <=> 5,10-Methenyltetrahydrofolate + NADH (R01218, EC 1.5.1.15). Catalysed by methylenetetrahydrofolate dehydrogenase(NAD+) / 5,10-methenyltetrahydrofolate cyclohydrolase: 138323661.
3. 5,10-Methenyltetrahydrofolate <=> 10-Formyltetrahydrofolate. 5,10-Methenyltetrahydrofolate + H2O <=> 10-Formyltetrahydrofolate + H+ (R01655, EC 3.5.4.9). Catalysed by methylenetetrahydrofolate dehydrogenase (NADP+) / methenyltetrahydrofolate cyclohydrolase / formyltetrahydrofolate synthetase: 138317289; methylenetetrahydrofolate dehydrogenase(NAD+) / 5,10-methenyltetrahydrofolate cyclohydrolase: 138323661.
4. 10-Formyltetrahydrofolate <=> Tetrahydrofolate. Tetrahydrofolate + Formate + ATP <=> ADP + Orthophosphate + 10-Formyltetrahydrofolate (R00943, EC 6.3.4.3). Catalysed by methylenetetrahydrofolate dehydrogenase (NADP+) / methenyltetrahydrofolate cyclohydrolase / formyltetrahydrofolate synthetase: 138317289.

Methionine degradation (module M00035, complete in this genome)
1. L-Methionine => S-Adenosyl-L-methionine. Orthophosphate + Diphosphate + S-Adenosyl-L-methionine <=> ATP + L-Methionine + H2O (R00177, EC 2.5.1.6). Catalysed by S-adenosylmethionine synthetase: 138314762, 138323108, 138327458.
2. S-Adenosyl-L-methionine => S-Adenosyl-L-homocysteine. S-Adenosyl-L-methionine + DNA cytosine <=> S-Adenosyl-L-homocysteine + 5-Methylcytosine in DNA (R04858, EC 2.1.1.37). Catalysed by DNA (cytosine-5)-methyltransferase 1: 138321179; DNA (cytosine-5)-methyltransferase 3: 138319712.
3. S-Adenosyl-L-homocysteine => L-Homocysteine. S-Adenosyl-L-homocysteine + H2O <=> Adenosine + L-Homocysteine (R00192, EC 3.13.2.1). Catalysed by adenosylhomocysteinase: 138316202, 138336497.
4. L-Serine + L-Homocysteine => L-Cystathionine. L-Serine + L-Homocysteine <=> L-Cystathionine + H2O (R01290, EC 4.2.1.22). Catalysed by cystathionine beta-synthase: 138317533, 138317534.

Betaine biosynthesis, choline => betaine (module M00555, complete in this genome)
1. Choline => Betaine aldehyde. Choline + Acceptor <=> Betaine aldehyde + Reduced acceptor (R01025, EC 1.1.99.1). Catalysed by choline dehydrogenase: 138315160, 138315162, 138315164, 138315165.
2. Betaine aldehyde => Betaine. Betaine aldehyde + NAD+ + H2O <=> Betaine + NADH + 2 H+ (R02565, EC 1.2.1.8). Catalysed by aldehyde dehydrogenase family 7 member A1: 138333733. Alternatively: Betaine aldehyde + NADP+ + H2O <=> Betaine + NADPH + 2 H+ (R02566, EC 1.2.1.8). Catalysed by aldehyde dehydrogenase family 7 member A1: 138333733.

Further reactions
  Betaine => N,N-Dimethylglycine. Betaine + L-Homocysteine <=> N,N-Dimethylglycine + L-Methionine (R02821, EC 2.1.1.5). Catalysed by betaine-homocysteine S-methyltransferase: 138305195, 138335688, 138335743, 138336061, 138336311, 138336814.
  L-Cystathionine => L-Cysteine. L-Cystathionine + H2O <=> L-Cysteine + Ammonia + 2-Oxobutanoate (R01001, EC 4.4.1.1). Catalysed by cystathionine gamma-lyase: 138325810.
  5-Methyltetrahydrofolate <=> Tetrahydrofolate. 5-Methyltetrahydrofolate + L-Homocysteine <=> Tetrahydrofolate + L-Methionine (R00946, EC 2.1.1.13). Catalysed by 5-methyltetrahydrofolate--homocysteine methyltransferase: 138318536.
  Tetrahydrofolate <=> 5,10-Methylenetetrahydrofolate. [Protein]-S8-aminomethyldihydrolipoyllysine + Tetrahydrofolate <=> Dihydrolipoylprotein + 5,10-Methylenetetrahydrofolate + Ammonia (R04125, EC 2.1.2.10). Catalysed by glycine cleavage system T protein (aminomethyltransferase): 138336889.
  5,10-Methylenetetrahydrofolate => 5-Methyltetrahydrofolate. 5-Methyltetrahydrofolate + NADP+ <=> 5,10-Methylenetetrahydrofolate + NADPH + H+ (R01224, EC 1.5.1.53). Catalysed by methylenetetrahydrofolate reductase (NADPH): 138318958.
  5,10-Methylenetetrahydrofolate <=> Dihydrofolate. dUMP + 5,10-Methylenetetrahydrofolate <=> Dihydrofolate + dTMP (R02101, EC 2.1.1.45). Catalysed by thymidylate synthase: 138329574, 138329576.
  Dihydrofolate <=> Tetrahydrofolate. Tetrahydrofolate + NAD+ <=> Dihydrofolate + NADH + H+ (R00936, EC 1.5.1.3). Catalysed by dihydrofolate reductase: 138332190.
  Dihydrofolate <=> Tetrahydrofolate. Tetrahydrofolate + NADP+ <=> Dihydrofolate + NADPH + H+ (R00939, EC 1.5.1.3). Catalysed by dihydrofolate reductase: 138332190.
  5,10-Methenyltetrahydrofolate => Folinic acid. Folinic acid <=> 5,10-Methenyltetrahydrofolate + H2O (R02300, EC 2.1.2.10). Catalysed by glycine cleavage system T protein (aminomethyltransferase): 138336889.
  Folinic acid => 5,10-Methenyltetrahydrofolate. ATP + Folinic acid + H+ <=> ADP + Orthophosphate + 5,10-Methenyltetrahydrofolate (R02301, EC 6.3.3.2). Catalysed by 5-formyltetrahydrofolate cyclo-ligase: 138333850.
  5,10-Methenyltetrahydrofolate <=> 5-Formiminotetrahydrofolate. 5-Formiminotetrahydrofolate + H+ <=> 5,10-Methenyltetrahydrofolate + Ammonia (R02302, EC 4.3.1.4). Catalysed by glutamate formiminotransferase / formiminotetrahydrofolate cyclodeaminase: 138316489.
  5-Formiminotetrahydrofolate <=> Tetrahydrofolate. 5-Formiminotetrahydrofolate + L-Glutamate <=> Tetrahydrofolate + N-Formimino-L-glutamate (R02287, EC 2.1.2.5). Catalysed by glutamate formiminotransferase / formiminotetrahydrofolate cyclodeaminase: 138316489.
  5,10-Methenyltetrahydrofolate => Tetrahydrofolate. 5'-Phosphoribosylglycinamide + 5,10-Methenyltetrahydrofolate + H2O <=> 5'-Phosphoribosyl-N-formylglycinamide + Tetrahydrofolate (R04326, EC 2.1.2.2). Catalysed by phosphoribosylamine--glycine ligase / phosphoribosylglycinamide formyltransferase / phosphoribosylformylglycinamidine cyclo-ligase: 138320079.
  Folinic acid => Tetrahydrofolate. Folinic acid + L-Glutamate <=> Tetrahydrofolate + N-Formyl-L-glutamate (R03189, EC 2.1.2.5). Catalysed by glutamate formiminotransferase / formiminotetrahydrofolate cyclodeaminase: 138316489.
  10-Formyltetrahydrofolate => Tetrahydrofolate. 10-Formyltetrahydrofolate + NADP+ + H2O <=> Tetrahydrofolate + CO2 + NADPH + H+ (R00941, EC 1.5.1.6). Catalysed by formyltetrahydrofolate dehydrogenase: 138336975.
  10-Formyltetrahydrofolate <=> Tetrahydrofolate. 10-Formyltetrahydrofolate + 5'-Phosphoribosylglycinamide <=> Tetrahydrofolate + 5'-Phosphoribosyl-N-formylglycinamide (R04325, EC 2.1.2.2). Catalysed by phosphoribosylamine--glycine ligase / phosphoribosylglycinamide formyltransferase / phosphoribosylformylglycinamidine cyclo-ligase: 138320079.
  10-Formyltetrahydrofolate <=> Tetrahydrofolate. 10-Formyltetrahydrofolate + 1-(5'-Phosphoribosyl)-5-amino-4-imidazolecarboxamide <=> Tetrahydrofolate + 1-(5'-Phosphoribosyl)-5-formamido-4-imidazolecarboxamide (R04560, EC 2.1.2.3). Catalysed by phosphoribosylaminoimidazolecarboxamide formyltransferase / IMP cyclohydrolase: 138320796.
  L-Homocysteine => L-Methionine. S-Methyl-L-methionine + L-Homocysteine <=> 2 L-Methionine (R11063, EC 2.1.1.10). Catalysed by homocysteine S-methyltransferase: 138305124, 138305194, 138307758.
  Folate => Tetrahydrofolate. Tetrahydrofolate + 2 NAD+ <=> Folate + 2 NADH + 2 H+ (R00937, EC 1.5.1.3). Catalysed by dihydrofolate reductase: 138332190.
  Folate => Tetrahydrofolate. Tetrahydrofolate + 2 NADP+ <=> Folate + 2 NADPH + 2 H+ (R00940, EC 1.5.1.3). Catalysed by dihydrofolate reductase: 138332190.
  Folate <=> Dihydrofolate. Dihydrofolate + NAD+ <=> Folate + NADH + H+ (R02235, EC 1.5.1.3). Catalysed by dihydrofolate reductase: 138332190.
  Folate <=> Dihydrofolate. Dihydrofolate + NADP+ <=> Folate + NADPH + H+ (R02236, EC 1.5.1.3). Catalysed by dihydrofolate reductase: 138332190.

Other genes on the map
  138326461: glycine dehydrogenase (decarboxylating), mitochondrial-like [K00281; EC 1.4.4.2]
  138336859: dihydrolipoyl dehydrogenase, mitochondrial-like isoform X1 [K00382; EC 1.8.1.4]
  138315826: glycine cleavage system H protein-like [K02437]

Modules complete in this genome
  Methionine degradation (M00035)
  C1-unit interconversion, eukaryotes (M00141)
  Cysteine biosynthesis, homocysteine + serine => cysteine (M00338)
  Betaine biosynthesis, choline => betaine (M00555)
  Glycine cleavage system (M00621)
